Propanoate degradation in Cellulomonas triticagri

Class: Organic acid metabolism. Proteins placed by automatic annotation (unreviewed entries).

Member: aconitate hydratase (EC 4.2.1.3). Genes: EBM89_19840 (A0A3M2ISH4)
  citrate = D-threo-isocitrate [RHEA:10336]
Member: 3-isopropylmalate dehydratase (EC 4.2.1.33). Genes: leuC (EBM89_07125, A0A3M2JPY4)
  (2R,3S)-3-isopropylmalate = (2S)-2-isopropylmalate [RHEA:32287]
